ABC transporters - Methanosarcina lacustris
KEGG pathway mls02010
Organism: Methanosarcina lacustris (Prokaryotes > Archaea > Methanobacteriota > Methanosarcina)
Projected from a reference pathway through KEGG orthologs, so not all of it need apply to this organism.
Class: Environmental Information Processing > Membrane transport

## Interactions and regulation (reference wiring, genes placed by orthology)
  Orthophosphate is linked to the complex of MSLAZ_2582 [pstB] + MSLAZ_2583 [pstA] + MSLAZ_2584 [pstC] + MSLAZ_2585 [pstS] (relation type not given).
  Molybdate/Tungstate is linked to the complex of MSLAZ_0066 [wtpC] + MSLAZ_0067 [wtpB] + MSLAZ_0068 [wtpA] (relation type not given).
  L-Glutamine is linked to the complex of MSLAZ_0362 [glnQ] + MSLAZ_0363 [glnP] + MSLAZ_0364 [glnH] (relation type not given).
  Lipopolysaccharide is linked to the complex of MSLAZ_2445 [wzt] + MSLAZ_0723 [wzm]/MSLAZ_2446 [wzm] (relation type not given).
  Teichoic acid is linked to MSLAZ_0724 [tagH] (relation type not given).
  Alkanesulfonate is linked to the complex of MSLAZ_3130 [ssuB] + MSLAZ_3131 [ssuC] + MSLAZ_3132 [ssuA] (relation type not given).
  Molybdate is linked to the complex of MSLAZ_0228 [modC] + MSLAZ_0227 [modB] + MSLAZ_0226 [modA] (relation type not given).
  Lipoprotein is linked to the complex of MSLAZ_1257 [lolD] + MSLAZ_1622 [lolC_E_F] (relation type not given).
  Heme is linked to the complex of MSLAZ_0821 [ccmA] + MSLAZ_0820 [ccmB] + MSLAZ_0819 [ccmC] (relation type not given).
  Betaine/Choline/L-Proline is linked to the complex of MSLAZ_1225 [proV] + MSLAZ_1226 [proW] + MSLAZ_1227 [proX] (relation type not given).
  Betaine/Choline/L-Proline is linked to the complex of MSLAZ_1270 [opuA] + MSLAZ_1268 [opuBD]/MSLAZ_1269 [opuBD] + MSLAZ_1271 [opuC] (relation type not given).
  Zinc cation is linked to the complex of MSLAZ_3105 [znuC] + MSLAZ_3106 [znuB] + MSLAZ_3104 [znuA] (relation type not given).
  Cobalt ion is linked to the complex of MSLAZ_0531 [cbiQ]/MSLAZ_2367 [cbiQ] + MSLAZ_0532 [cbiM]/MSLAZ_2365 [cbiM] + MSLAZ_0530 [cbiO]/MSLAZ_2368 [cbiO] + MSLAZ_0533 [cbiN]/MSLAZ_2366 [cbiN] (relation type not given).
  Nickel is linked to the complex of MSLAZ_0531 [cbiQ]/MSLAZ_2367 [cbiQ] + MSLAZ_0532 [cbiM]/MSLAZ_2365 [cbiM] + MSLAZ_0530 [cbiO]/MSLAZ_2368 [cbiO] (relation type not given).
  Biotin is linked to MSLAZ_2845 [bioY] (relation type not given).
  Biotin is linked to the complex of MSLAZ_0813 [ecfT]/MSLAZ_2596 [ecfT]/MSLAZ_2848 [ecfT] + MSLAZ_2846 [ecfA1] + MSLAZ_2845 [bioY] + MSLAZ_2847 [ecfA2] (relation type not given).

## Genes
  MSLAZ_0068: Tungstate ABC transporter, periplasmic substrate-binding protein WtpA [K15495]
  MSLAZ_0067: Tungstate ABC transporter, permease protein WtpB [K15496]
  MSLAZ_0066: Tungstate ABC transporter, ATP-binding protein WtpC [K15497; EC 7.3.2.5, 7.3.2.6]
  MSLAZ_3132: ABC-type nitrate/sulfonate/bicarbonate transport systems, periplasmic component [K15553]
  MSLAZ_3131: ABC-type nitrate/sulfonate/bicarbonate transport system, permease component [K15554]
  MSLAZ_3130: ABC-type nitrate/sulfonate/bicarbonate transport system, ATPase component [K15555; EC 7.6.2.14]
  MSLAZ_0226: Molybdenum ABC transporter, periplasmic molybdenum-binding protein ModA [K02020]
  MSLAZ_0227: Tungstate ABC transporter, permease protein WtpB [K02018]
  MSLAZ_0228: Tungstate ABC transporter, ATP-binding protein WtpC [K02017; EC 7.3.2.5]
  MSLAZ_1227: Glycine betaine ABC transport system, glycine betaine-binding protein OpuAC [K02002]
  MSLAZ_1226: Glycine betaine ABC transport system, permease protein OpuAB [K02001]
  MSLAZ_1225: Glycine betaine ABC transport system, ATP-binding protein OpuAA [K02000; EC 7.6.2.9]
  MSLAZ_1271: L-proline glycine betaine binding ABC transporter protein proX [K05845]
  MSLAZ_1268: Glycine betaine transport system, permease protein [K05846]
  MSLAZ_1269: L-proline glycine betaine ABC transport system permease protein ProW [K05846]
  MSLAZ_1270: L-proline glycine betaine ABC transport system permease protein ProV [K05847; EC 7.6.2.9]
  MSLAZ_2585: Phosphate ABC transporter, periplasmic phosphate-binding protein PstS [K02040]
  MSLAZ_2584: Phosphate transport system permease protein PstC [K02037]
  MSLAZ_2583: Phosphate transport system permease protein PstA [K02038]
  MSLAZ_2582: Phosphate transport ATP-binding protein PstB [K02036; EC 7.3.2.1]
  MSLAZ_0364: Glutamine ABC transporter, periplasmic glutamine-binding protein [K10036]
  MSLAZ_0363: Glutamate transport membrane-spanning protein [K10037]
  MSLAZ_0362: Glutamine transport ATP-binding protein GlnQ [K10038; EC 7.4.2.1]
  MSLAZ_3104: Zinc ABC transporter, periplasmic-binding protein ZnuA [K09815]
  MSLAZ_3106: Zinc ABC transporter, inner membrane permease protein ZnuB [K09816]
  MSLAZ_3105: Zinc ABC transporter, ATP-binding protein ZnuC [K09817; EC 7.2.2.20]
  MSLAZ_0533: Additional substrate-specific component NikN of nickel ECF transporter [K02009]
  MSLAZ_2366: Additional substrate-specific component CbiN of cobalt ECF transporter [K02009]
  MSLAZ_0532: Substrate-specific component NikM of nickel ECF transporter [K02007]
  MSLAZ_2365: Substrate-specific component CbiM of cobalt ECF transporter [K02007]
  MSLAZ_0531: Transmembrane component NikQ of energizing module of nickel ECF transporter [K02008]
  MSLAZ_2367: Transmembrane component CbiQ of energizing module of cobalt ECF transporter [K02008]
  MSLAZ_0530: ATPase component NikO of energizing module of nickel ECF transporter [K02006]
  MSLAZ_2368: ATPase component CbiO of energizing module of cobalt ECF transporter [K02006]
  MSLAZ_2845: Substrate-specific component BioY of biotin ECF transporter [K03523]
  MSLAZ_0813: Transmembrane component of energizing module of predicted tryptophan ECF transporter [K16785]
  MSLAZ_2596: Transmembrane component of general energizing module of ECF transporters [K16785]
  MSLAZ_2848: Transmembrane component BioN of energizing module of biotin ECF transporter [K16785]
  MSLAZ_2846: ATPase component BioM of energizing module of biotin ECF transporter [K16786; EC 7.-.-.-]
  MSLAZ_2847: ATPase component BioM of energizing module of biotin ECF transporter [K16787; EC 7.-.-.-]
  MSLAZ_0723: O-antigen export system permease protein RfbD [K09690]
  MSLAZ_2446: O-antigen export system, permease protein [K09690]
  MSLAZ_2445: Teichoic acid export ATP-binding protein TagH [K09691; EC 7.5.2.14]
  MSLAZ_0724: ABC transporter [K09693; EC 7.5.2.4]
  MSLAZ_1622: ABC transporter, permease protein [K09808]
  MSLAZ_1257: Lipoprotein releasing system ATP-binding protein LolD [K09810; EC 7.6.2.-]
  MSLAZ_0819: Cytochrome c-type biogenesis protein CcmC, putative heme lyase for CcmE [K02195]
  MSLAZ_0820: ABC transporter involved in cytochrome c biogenesis, CcmB subunit [K02194]
  MSLAZ_0821: ABC transporter involved in cytochrome c biogenesis, ATPase component CcmA [K02193; EC 7.6.2.5]
